Carbohydrate-active enzymes of one genome, by CAZy family (locus or protein name [GenBank protein]).
Glycoside Hydrolases (GH) in 58 proteins; GlycosylTransferases (GT) in 50 proteins; Carbohydrate Esterases (CE) in 3 proteins; Carbohydrate-Binding Modules (CBM) in 12 proteins

GH1
  FORC30_0807 [ARE50743.1]
  FORC30_0068 [ARE50004.1]
GH3
  FORC30_2793 [ARE52729.1]
  FORC30_1682 [ARE51618.1]
GH4
  FORC30_2686 [ARE52622.1]
  FORC30_4334 [ARE54270.1]
GH8
  FORC30_0233 [ARE50169.1]
GH13
  FORC30_1949 [ARE51885.1]
  FORC30_2437 (fragment) [ARE52373.1]
  FORC30_4179 [ARE54115.1]
  FORC30_0182 [ARE50118.1]
  FORC30_2438 [ARE52374.1]
GH18+CBM5
  FORC30_4015 [ARE53951.1]
GH19
  FORC30_1882 [ARE51818.1]
  FORC30_1221 [ARE51157.1]
  FORC30_2109 (fragment) [ARE52045.1]
GH19+CBM73
  FORC30_3792 [ARE53728.1]
GH23
  FORC30_4421 [ARE54357.1]
  FORC30_1272 [ARE51208.1]
  FORC30_2184 [ARE52120.1]
  FORC30_0997 [ARE50933.1]
  FORC30_2092 [ARE52028.1]
  FORC30_0744 [ARE50680.1]
  FORC30_4049 [ARE53985.1]
GH23+CBM50+CBM50
  FORC30_3772 [ARE53708.1]
GH24
  FORC30_2985 [ARE52921.1]
  FORC30_2073 [ARE52009.1]
  FORC30_0245 (fragment) [ARE50181.1]
  FORC30_3667 [ARE53603.1]
  FORC30_p050 (fragment) [ARE54808.1]
GH30
  FORC30_4205 [ARE54141.1]
GH31
  FORC30_0093 [ARE50029.1]
  FORC30_4615 [ARE54551.1]
  FORC30_3989 [ARE53925.1]
GH33
  FORC30_2753 [ARE52689.1]
GH37
  FORC30_2187 (fragment) [ARE52123.1]
  FORC30_0247 [ARE50183.1]
GH43
  FORC30_3880 [ARE53816.1]
GH73
  FORC30_2822 [ARE52758.1]
  FORC30_0183 [ARE50119.1]
GH77
  FORC30_0336 [ARE50272.1]
GH90
  FORC30_3421 (fragment) [ARE53357.1]
  FORC30_3647 [ARE53583.1]
GH102
  FORC30_0874 [ARE50810.1]
GH103
  FORC30_1045 [ARE50981.1]
GH105
  FORC30_2001 [ARE51937.1]
GH108
  FORC30_4017 [ARE53953.1]
GH127
  FORC30_0167 [ARE50103.1]
GH186
  FORC30_2854 [ARE52790.1]
  FORC30_2374 [ARE52310.1]
GHnc
  FORC30_0042 [ARE49978.1]
  FORC30_p099 [ARE54857.1]
  FORC30_2804 [ARE52740.1]
GT1
  FORC30_1102 [ARE51038.1]
GT2
  FORC30_0231 [ARE50167.1]
  FORC30_1741 [ARE51677.1]
  FORC30_2853 [ARE52789.1]
  FORC30_3419 [ARE53355.1]
  FORC30_3260 [ARE53196.1]
  FORC30_0138 [ARE50074.1]
  FORC30_4434 [ARE54370.1]
  FORC30_1737 [ARE51673.1]
  FORC30_1765 [ARE51701.1]
  FORC30_3645 [ARE53581.1]
  FORC30_3255 [ARE53191.1]
  FORC30_1548 [ARE51484.1]
  FORC30_1767 [ARE51703.1]
GT4
  FORC30_2105 (fragment) [ARE52041.1]
  FORC30_0122 [ARE50058.1]
  FORC30_1752 [ARE51688.1]
  FORC30_1766 [ARE51702.1]
  FORC30_0130 (fragment) [ARE50066.1]
  FORC30_0125 [ARE50061.1]
  FORC30_0131 (fragment) [ARE50067.1]
  FORC30_1739 [ARE51675.1]
  FORC30_3259 [ARE53195.1]
  FORC30_1746 [ARE51682.1]
GT5
  FORC30_0315 [ARE50251.1]
GT8
  FORC30_0126 [ARE50062.1]
  FORC30_0127 [ARE50063.1]
GT9
  FORC30_0134 [ARE50070.1]
  FORC30_0133 [ARE50069.1]
  FORC30_0121 [ARE50057.1]
GT19
  FORC30_3796 [ARE53732.1]
GT20
  FORC30_1982 [ARE51918.1]
GT26
  FORC30_4694 [ARE54630.1]
GT28
  FORC30_3900 (fragment) [ARE53836.1]
GT30
  FORC30_0119 [ARE50055.1]
GT35
  FORC30_0335 [ARE50271.1]
  FORC30_0316 [ARE50252.1]
GT51
  FORC30_3836 [ARE53772.1]
  FORC30_1311 [ARE51247.1]
  FORC30_0357 [ARE50293.1]
  FORC30_0523 [ARE50459.1]
GT56
  FORC30_4696 [ARE54632.1]
GT73
  FORC30_0129 [ARE50065.1]
GT83
  FORC30_1545 [ARE51481.1]
GT119
  FORC30_3901 [ARE53837.1]
  FORC30_3335 [ARE53271.1]
GT120
  FORC30_4695 [ARE54631.1]
GT121
  FORC30_0132 [ARE50068.1]
GTnc
  FORC30_3254 (fragment) [ARE53190.1]
  FORC30_4480 [ARE54416.1]
CE8
  FORC30_3196 [ARE53132.1]
CE9
  FORC30_3297 [ARE53233.1]
CE11
  FORC30_3894 [ARE53830.1]
CBM34+GH13
  FORC30_3562 [ARE53498.1]
CBM48+GH13
  FORC30_0313 [ARE50249.1]
  FORC30_2439 [ARE52375.1]
  FORC30_2436 (fragment) [ARE52372.1]
  FORC30_0312 [ARE50248.1]
CBM50
  FORC30_1080 [ARE51016.1]
  FORC30_2025 [ARE51961.1]
  FORC30_0950 [ARE50886.1]
  FORC30_0821 [ARE50757.1]

This is Salmonella enterica FORC_030.